Spag16
Organism: Mus musculus (translated from human by orthology)
Evidence: text mining, prediction, high-throughput screens or automatic expansion of pathway diagrams; not curated as such by hand
Identifier: Q8K450
Protein name: Sperm-associated antigen 16 protein

Text-mined or predicted regulation:
- Runx1 regulates transcription of Spag16 [PAZAR, DoRothEA confidence D; PMID 20019798]
- Transcription factors without a cited paper, each regulates transcription of Spag16: Ahr, Arnt, Gtf2b, Hoxb13, Nme2, Otx2, Pdx1, Pou4f2, Satb1, Setdb1, Sox11, Zfp273, Zfp457, Zfp58, Zfp595, Zfp708, Zfp738, Zfp85, Znf728 [ReMap, DoRothEA confidence D]; Bach1, Cebpa, Ctcf, Egr1, Esr1, Ets1, Foxa1, Gata2, Gata3, Hnf4a, Spi1, Stat1, Tfap2c, Tp53 [PAZAR, DoRothEA confidence D]; Zbtb33 [ENCODE-proximal]